Fatty acid reduction for biolumincescence in Flavobacterium croceum DSM 17960

Class: Lipid metabolism. Proteins placed by automatic annotation (unreviewed entries).

Member: long-chain-fatty-acyl-CoA reductase (EC 1.2.1.50). Genes: Q361_106162 (A0A2S4N8T1)
  a long-chain fatty aldehyde + NADP(+) + CoA = a long-chain fatty acyl-CoA + NADPH + H(+) [RHEA:15437]
